Organism: Roseivivax isoporae LMG 25204. Proteins placed by automatic annotation (unreviewed entries).

Member: phenylacetate--CoA ligase (EC 6.2.1.30). Genes: RISW2_18220 (X7FB58)
  2-phenylacetate + ATP + CoA = phenylacetyl-CoA + AMP + diphosphate [RHEA:20956]

Pathway: phenylacetate degradation (aromatic compound metabolism) in Roseivivax isoporae LMG 25204.
